A KEGG organism pathway
Organism: Hymenobacter sediminicola (Prokaryotes > Bacteria > Bacteroidota > Hymenobacter)
Projected from a reference pathway through KEGG orthologs, so not all of it need apply to this organism.
Only part of this genome's gene assignments is listed here.

## Reaction sequence 1 (genes listed for only part of it)
(1) D-Glucose 1-phosphate => UDP-glucose. Reaction R00289.
(2) UDP-glucose => Amylose. UDP-glucose + Amylose <=> UDP + Amylose (R00292, EC 2.4.1.11). Catalysed by glycogen synthase: H4317_06505.
(3) From the substrate of step 1: D-Glucose 1-phosphate => ADP-glucose. Reaction R00948.
(4) ADP-glucose => Amylose. ADP-glucose + Amylose <=> ADP + Amylose (R02421, EC 2.4.1.21). Catalysed by starch synthase: H4317_19275.
(5) Amylose <=> Starch (R02110, EC 2.4.1.18). Catalysed by 1,4-alpha-glucan branching enzyme: H4317_05990, H4317_06510.

## Reaction sequence 2
(1) Starch => D-Glucose 1-phosphate. Starch + Orthophosphate <=> Amylose + D-Glucose 1-phosphate (R02111, EC 2.4.1.1). Catalysed by glycogen phosphorylase: glgP (H4317_00280); 4-alpha-glucanotransferase: H4317_01190.
(2) D-Glucose 1-phosphate <=> D-Glucose 6-phosphate (R08639, EC 5.4.2.2). Catalysed by phosphoglucomutase: H4317_07310.

## Further reactions
- D-Glucose 1-phosphate => CDP-glucose. CTP + D-Glucose 1-phosphate <=> Diphosphate + CDP-glucose (R00956, EC 2.7.7.33). Catalysed by glucose-1-phosphate cytidylyltransferase: rfbF (H4317_13180).
- alpha,alpha-Trehalose => D-Glucose. alpha,alpha-Trehalose + H2O <=> 2 D-Glucose (R00010, EC 3.2.1.28). Catalysed by alpha,alpha-trehalase: treF (H4317_18300).
- D-Glucose 6-phosphate <=> D-Fructose 6-phosphate (R00771, EC 5.3.1.9). Catalysed by glucose-6-phosphate isomerase: H4317_05240.
- UDP-glucose + D-Glucose 6-phosphate => alpha,alpha'-Trehalose 6-phosphate. UDP-glucose + alpha-D-Glucose 6-phosphate <=> UDP + alpha,alpha'-Trehalose 6-phosphate (R02737, EC 2.4.1.15). Catalysed by trehalose 6-phosphate synthase/phosphatase: H4317_08145.
- alpha,alpha'-Trehalose 6-phosphate => alpha,alpha-Trehalose. alpha,alpha'-Trehalose 6-phosphate + H2O <=> alpha,alpha-Trehalose + Orthophosphate (R02778, EC 3.1.3.12). Catalysed by trehalose 6-phosphate synthase/phosphatase: H4317_08145.
- Cellobiose => D-Glucose. Cellobiose + H2O <=> 2 D-Glucose (R00306, EC 3.2.1.21). Catalysed by beta-glucosidase: bglX (H4317_01140), bglX (H4317_01490).
- Cellodextrin => Cellobiose + D-Glucose. Cellodextrin + (n-2) H2O <=> (n-2) D-Glucose + Cellobiose (R02887, EC 3.2.1.21). Catalysed by beta-glucosidase: bglX.
- Starch => D-Glucose. Starch + H2O <=> D-Glucose + Starch (R01790, EC 3.2.1.3). Catalysed by glucan 1,4-alpha-glucosidase: H4317_07030, H4317_08185.
- Starch <=> Dextrin + Maltose (R02112, EC 3.2.1.1). Catalysed by alpha-amylase: H4317_03660.
- Maltose => D-Glucose. Maltose + H2O <=> 2 D-Glucose (R00028, EC 3.2.1.20). Catalysed by alpha-glucosidase: H4317_06010.
- Maltose => D-Glucose + Amylose. Amylose + n D-Glucose <=> n Maltose (R05196, EC 2.4.1.25). Catalysed by 4-alpha-glucanotransferase: H4317_01190.
- Dextrin => D-Glucose. Dextrin + H2O <=> D-Glucose + Dextrin (R01791, EC 3.2.1.3). Catalysed by glucan 1,4-alpha-glucosidase: H4317_07030, H4317_08185.
- Maltodextrin => Maltose. Maltodextrin + H2O <=> Maltose (R11262, EC 3.2.1.1). Catalysed by alpha-amylase: H4317_03660.
- Sucrose => D-Glucose + D-Fructose. Sucrose + H2O <=> D-Fructose + D-Glucose (R00801, EC 3.2.1.20). Catalysed by alpha-glucosidase: H4317_06010.
- D-Fructose => D-Fructose 6-phosphate. ATP + D-Fructose <=> ADP + D-Fructose 6-phosphate (R00760, EC 2.7.1.4). Catalysed by fructokinase: H4317_03225.
- beta-D-Glucoside => D-Glucose. beta-D-Glucoside + H2O <=> D-Glucose + ROH (R03527, EC 3.2.1.21). Catalysed by beta-glucosidase: bglX.

Name of this pathway: Starch and sucrose metabolism - Hymenobacter sediminicola
KEGG pathway hsk00500
Class: Metabolism > Carbohydrate metabolism
